# External stimuli response > temperature > cold response > cold-responsive protein kinase (CRPK)

Organism: Olea europaea
Source: MapMan bin assignment (PLAZA 5.0)

Genes assigned to this bin (5):
Oeu002813.1, Oeu061801.1, Oeu051122.1, Oeu025337.1, Oeu052014.2

Identifier: 26.4.3.3
Parent bin: External stimuli response > temperature > cold response
